Abacavir transmembrane transport

Organism: Drosophila melanogaster
Source: Reactome R-DME-2161517; GO: purine-containing compound transmembrane transport (GO:0072530)

Inferred computationally, by protein orthology, from the curated human pathway; names of forms and residue numbers follow that pathway's proteins.

Parent pathway: Abacavir ADME

Evidence (PubMed): 20103563, 17709369, 17437964

Steps:

1. abacavir [extracellular] => abacavir [cytosol]
Reaction: abacavir [extracellular region] => abacavir [cytosol]
Catalyst: OCT1,2,3 [plasma membrane], transmembrane transporter activity
Where:
  abacavir = abacavir [Guide to Pharmacology:11152]
  OCT1,2,3 = any of Homologues of SLC22A1, Homologues of SLC22A2, Homologues of SLC22A3
  Homologues of SLC22A1 = any of SLC22A1 (CG4630), Dmel\CG6006(1-554), CG31530-RA (CG44098)(1-554), CG8654-RA(1-554), Orct2(1-554), Balat(1-554), CT19169 (CG6126)(1-554), Dmel\CG6356(1-554), Orct(1-554), Dmel\CG7084(1-554), Dmel\CG4459(1-554), Dmel\CG4462(1-554), Dmel\CG4465(1-554), Dmel\CG6231(1-554), Dmel\CG16727(1-554), Dmel\CG17752(1-554), Dmel\CG17751(1-554), Dmel\CG7342(1-554), Dmel\CG7333(1-554), Dmel\CG8925(1-554), Dmel\CG14857(1-554), Dmel\CG14856(1-554), Dmel\CG14855(1-554), CarT(1-554), Dmel\CG7458(1-554), SLC22A(1-554), Dmel\CG5592(1-554), Dmel\CG10486(1-554), CG6596 (CG42269)(1-554)
  Homologues of SLC22A2 = any of SLC22A2 (CG4630), Dmel\CG6006(1-555), CG31530-RA (CG44098)(1-555), CG8654-RA(1-555), Orct2(1-555), Balat(1-555), CT19169 (CG6126)(1-555), Dmel\CG6356(1-555), Orct(1-555), Dmel\CG7084(1-555), Dmel\CG4459(1-555), Dmel\CG4462(1-555), Dmel\CG4465(1-555), Dmel\CG6231(1-555), Dmel\CG16727(1-555), Dmel\CG17752(1-555), Dmel\CG17751(1-555), Dmel\CG7342(1-555), Dmel\CG7333(1-555), Dmel\CG8925(1-555), Dmel\CG14857(1-555), Dmel\CG14856(1-555), Dmel\CG14855(1-555), CarT(1-555), Dmel\CG7458(1-555), SLC22A(1-555), Dmel\CG5592(1-555), Dmel\CG10486(1-555), CG6596 (CG42269)(1-555)
  Homologues of SLC22A3 = any of SLC22A3 (CG4630), Dmel\CG6006(1-556), CG31530-RA (CG44098)(1-556), CG8654-RA(1-556), Orct2(1-556), Balat(1-556), CT19169 (CG6126)(1-556), Dmel\CG6356(1-556), Orct(1-556), Dmel\CG7084(1-556), Dmel\CG4459(1-556), Dmel\CG4462(1-556), Dmel\CG4465(1-556), Dmel\CG6231(1-556), Dmel\CG16727(1-556), Dmel\CG17752(1-556), Dmel\CG17751(1-556), Dmel\CG7342(1-556), Dmel\CG7333(1-556), Dmel\CG8925(1-556), Dmel\CG14857(1-556), Dmel\CG14856(1-556), Dmel\CG14855(1-556), CarT(1-556), Dmel\CG7458(1-556), SLC22A(1-556), Dmel\CG5592(1-556), Dmel\CG10486(1-556), CG6596 (CG42269)(1-556)
Evidence (PubMed): 20103563, 19141712
Leads on, in another pathway, to: Oxidation of abacavir to abacavir 5'-carboxylate (in Abacavir metabolism)

Participating genes (29): Balat, CG10486, CG14855, CG14856, CG14857, CG16727, CG17751, CG17752, CG42269, CG44098, CG4459, CG4462, CG4465, CG4630, CG5592, CG6006, CG6126, CG6231, CG6356, CG7084, CG7333, CG7342, CG7458, CG8654, CG8925, CarT, Orct, Orct2, SLC22A